EMBL GEMs Haliea salexigens DSM 19537: Energy Metabolism
Organism: Haliea salexigens DSM 19537
4 reactions and 2 genes.
The model file names no subsystems; reactions are grouped by the subsystem or pathway that their identifiers have in BiGG, VMH, KEGG or MetaCyc, so a group may be only a fragment of its pathway.

1. Succinate dehydrogenase cytochrome b (SUCD3)
   Flavin adenine dinucleotide reduced + Ubiquinone -> Flavin adenine dinucleotide oxidized + Ubiquinol  (cytosol)
   Genes: G533_RS0113795

2. Cytochrome-c oxidase (2 protons translocated) periplasm (CYOO2pp), EC 1.9.3.1
   4 H+ [cytosol] + 0.5 O2 [cytosol] + 2 Ferrocytochrome C [cytosol] -> H2O [cytosol] + 2 H+ [periplasm] + 2 Ferricytochrome c [cytosol]

3. Cytochrome b Cytochrome c electron transfer (CYTBCYTC)
   Ferrocytochrome c C42H53FeN8O6S2 + Ferricytochrome c <-> Ferricytochrome b + Ferrocytochrome C  (cytosol)
   Genes: G533_RS0106235

4. Cytochrome b Menaquinone oxidoreductase (CYTBMQOR2pp)
   Menaquinol 8 [cytosol] + 2 Ferricytochrome b [cytosol] -> Menaquinone 8 [cytosol] + 2 H+ [periplasm] + 2 Ferrocytochrome c C42H53FeN8O6S2 [cytosol]